TRNA-queuosine biosynthesis in Salisediminibacterium beveridgei

Class: tRNA modification. Proteins placed by automatic annotation (unreviewed entries).

Member: preQ1 synthase (EC 1.7.1.13). Genes: queF (BBEV_3349, A0A1D7R055)
  7-aminomethyl-7-carbaguanine + 2 NADP(+) = 7-cyano-7-carbaguanine + 2 NADPH + 3 H(+) [RHEA:13409]
Member: tRNA-guanosine(34) preQ1 transglycosylase (EC 2.4.2.29). Genes: tgt (BBEV_1110, A0A1D7QU04)
  7-aminomethyl-7-carbaguanine + guanosine(34) in tRNA = 7-aminomethyl-7-carbaguanosine(34) in tRNA + guanine [RHEA:24104]
Member: S-adenosylmethionine:tRNA ribosyltransferase-isomerase (EC 2.4.99.17). Genes: queA (BBEV_1109, A0A1D7QU38)
  7-aminomethyl-7-carbaguanosine(34) in tRNA + S-adenosyl-L-methionine = epoxyqueuosine(34) in tRNA + adenine + L-methionine + 2 H(+) [RHEA:32155]
